Pathway: Ubiquitin mediated proteolysis - Zymoseptoria tritici
KEGG pathway ztr04120
Organism: Zymoseptoria tritici (Eukaryotes > Fungi > Ascomycetes > Dothideomycetes)
Derived from the reference map by orthology, which does not show that the pathway is active here.
Class: Genetic Information Processing > Folding, sorting and degradation

Protein ubiquitination plays an important role in eukaryotic cellular processes. It mainly functions as a signal for 26S proteasome dependent protein degradation. The addition of ubiquitin to proteins being degraded is performed by a reaction cascade consisting of three enzymes, named E1 (ubiquitin activating enzyme), E2 (ubiquitin conjugating enzyme), and E3 (ubiquitin ligase). Each E3 has specificity to its substrate, or proteins to be targeted by ubiquitination. Many E3s are discovered in eukaryotes and they are classified into four types: HECT type, U-box type, single RING-finger type, and multi-subunit RING-finger type. Multi-subunit RING-finger E3s are exemplified by cullin-Rbx E3s and APC/C. They consist of a RING-finger-containing subunit (RBX1 or RBX2) that functions to bind E2s, a scaffold-like cullin molecule, adaptor proteins, and a target recognizing subunit that binds substrates.

## Genes
* MYCGRDRAFT_31186: hypothetical protein [K02927]
* MYCGRDRAFT_19110: hypothetical protein [K02927]
* MYCGRDRAFT_104912: ubiquitin-40S ribosomal protein S31 [K02977]
* MYCGRDRAFT_95557: E1 ubiquitin-activating protein UBA1 [K03178; EC 6.2.1.45]
* MYCGRDRAFT_74650: hypothetical protein [K10684; EC 6.2.1.45]
* MYCGRDRAFT_75543: hypothetical protein [K10685; EC 6.2.1.45]
* MYCGRDRAFT_86279: hypothetical protein [K10686; EC 6.2.1.64]
* MYCGRDRAFT_65747: ubiquitin-conjugating enzyme E2 2 [K10573; EC 2.3.2.23]
* MYCGRDRAFT_92233: ubiquitin--protein ligase [K06688; EC 2.3.2.23]
* MYCGRDRAFT_100608: E2 ubiquitin-conjugating protein [K06689; EC 2.3.2.23]
* MYCGRDRAFT_98392: hypothetical protein [K10575; EC 2.3.2.23]
* MYCGRDRAFT_74909: hypothetical protein [K04555; EC 2.3.2.23]
* MYCGRDRAFT_70925: hypothetical protein [K10576; EC 2.3.2.23]
* MYCGRDRAFT_77491: SUMO-conjugating enzyme [K10577]
* MYCGRDRAFT_99218: hypothetical protein [K10578; EC 2.3.2.23]
* MYCGRDRAFT_68497: hypothetical protein [K04554; EC 2.3.2.23]
* MYCGRDRAFT_100874: hypothetical protein [K04649; EC 2.3.2.23]
* MYCGRDRAFT_65387: NEDD8-conjugating protein UBC12 [K10579; EC 2.3.2.34]
* MYCGRDRAFT_58719: E2 ubiquitin-conjugating protein UBC13 [K10580; EC 2.3.2.23]
* MYCGRDRAFT_61494: hypothetical protein [K02207; EC 2.3.2.23]
* MYCGRDRAFT_53885: hypothetical protein [K10583; EC 2.3.2.23]
* MYCGRDRAFT_66829: hypothetical protein [K10585; EC 2.3.2.23]
* MYCGRDRAFT_83965: hypothetical protein [K10590; EC 2.3.2.26]
* MYCGRDRAFT_77175: NEDD4 family E3 ubiquitin-protein ligase [K10591; EC 2.3.2.26]
* MYCGRDRAFT_98370: hypothetical protein [K10592; EC 2.3.2.26]
* MYCGRDRAFT_77616: hypothetical protein [K10597; EC 2.3.2.27]
* MYCGRDRAFT_93363: hypothetical protein [K09561; EC 2.3.2.27]
* MYCGRDRAFT_35751: hypothetical protein [K10598; EC 5.2.1.8]
* MYCGRDRAFT_23060: hypothetical protein [K04706; EC 2.3.2.-]
* MYCGRDRAFT_101607: hypothetical protein [K10601; EC 2.3.2.27]
* MYCGRDRAFT_46230: SCF ubiquitin ligase complex subunit HRT1 [K03868; EC 2.3.2.32]
* MYCGRDRAFT_76524: hypothetical protein [K03347]
* MYCGRDRAFT_105450: hypothetical protein [K03094]
* MYCGRDRAFT_104452: hypothetical protein [K03362]
* MYCGRDRAFT_38013: hypothetical protein [K03362]
* MYCGRDRAFT_70210: hypothetical protein [K03361]
* MYCGRDRAFT_85141: hypothetical protein [K03361]
* MYCGRDRAFT_70427: hypothetical protein [K10259]
* GRR1 (MYCGRDRAFT_72009): ubiquitin ligase complex F-box protein [K03360]
* MYCGRDRAFT_47989: hypothetical protein [K03872]
* MYCGRDRAFT_73531: hypothetical protein [K03869]
* MYCGRDRAFT_37498: hypothetical protein [K10609]
* MYCGRDRAFT_87400: hypothetical protein [K10610]
* MYCGRDRAFT_74201: hypothetical protein [K10570]
* MYCGRDRAFT_29486: hypothetical protein [K03358]
* MYCGRDRAFT_96622: hypothetical protein [K03349]
* MYCGRDRAFT_104090: hypothetical protein [K03363]
* MYCGRDRAFT_98409: hypothetical protein [K03364]
* MYCGRDRAFT_96834: hypothetical protein [K03348]
* MYCGRDRAFT_21049: hypothetical protein [K03350]
* APC5 (MYCGRDRAFT_77839): APC5, anaphase promoting complex protein subunit 5 [K03352]
* MYCGRDRAFT_46421: hypothetical protein [K03353]
* MYCGRDRAFT_110529: hypothetical protein [K03355]
* MYCGRDRAFT_28674: hypothetical protein [K03357]
